N(7)-methylguanine-tRNA biosynthesis in Lentisphaera araneosa HTCC2155

Class: tRNA modification. Proteins placed by automatic annotation (unreviewed entries).

Member: tRNA (guanine(46)-N(7))-methyltransferase (EC 2.1.1.33). Genes: trmB (LNTAR_23934, A6DPX5)
  guanosine(46) in tRNA + S-adenosyl-L-methionine = N(7)-methylguanosine(46) in tRNA + S-adenosyl-L-homocysteine [RHEA:42708]
